A KEGG organism pathway
Organism: Erwinia amylovora ATCC 49946 (Prokaryotes > Bacteria > Enterobacteria > Erwinia)
Genes are placed on KEGG's reference pathway by orthology. The organism may not use every step.

Genes:
- lacZ (EAM_0926): beta-galactosidase [K01190; EC 3.2.1.23]
- EAM_3057: putative secreted glycosyl hydrolase [K12373; EC 3.2.1.52]

The pathway described above: Other glycan degradation - Erwinia amylovora ATCC 49946
KEGG pathway eay00511
Class: Metabolism > Glycan biosynthesis and metabolism
